Organism: Achlya hypogyna. Proteins placed by automatic annotation (unreviewed entries).

Sub-pathway: myo-inositol from D-glucose 6-phosphate
Step 1 of 2: inositol-3-phosphate synthase (EC 5.5.1.4). Genes: ACHHYP_11626 (A0A1V9YIV0)
  D-glucose 6-phosphate = 1D-myo-inositol 3-phosphate [RHEA:10716]
Step 2 of 2: inositol-phosphate phosphatase (EC 3.1.3.25). Genes: ACHHYP_09941 (A0A1V9YM33)
  a myo-inositol phosphate + H2O = myo-inositol + phosphate [RHEA:24056]

Pathway: myo-inositol biosynthesis (polyol metabolism) in Achlya hypogyna.
